Nucleotide Salvage Pathway in Erwinia gerundensis
Subsystem of EMBL GEMs Erwinia gerundensis, a genome-scale metabolic model of Erwinia gerundensis. It holds 142 reactions and 97 genes.
The model file names no subsystems; reactions are grouped by the subsystem or pathway that their identifiers have in BiGG, VMH, KEGG or MetaCyc, so a group may be only a fragment of its pathway.

1. 2',3'-cyclic-nucleotide phosphodiesterase (UMP) (periplasm), EC 3.1.4.16
   2',3'-Cyclic UMP + H2O => 3'-UMP + H+  (periplasm)
   Genes: WP_067433940.1

2. 3'-nucleotidase (UMP) (periplasm), EC 3.1.3.6
   3'-UMP + H2O => Phosphate + Uridine  (periplasm)
   Genes: WP_067433940.1

3. 2',3'-cyclic-nucleotide phosphodiesterase (CMP) (periplasm), EC 3.1.4.16
   2',3'-Cyclic CMP + H2O => 3'-cmp + H+  (periplasm)
   Genes: WP_067433940.1

4. 3'-nucleotidase (CMP) (periplasm), EC 3.1.3.6
   3'-cmp + H2O => Cytidine + Phosphate  (periplasm)
   Genes: WP_067433940.1

5. 2',3'-cyclic-nucleotide phosphodiesterase (AMP) (periplasm), EC 3.1.4.16
   2',3'-Cyclic AMP + H2O => 3'-AMP + H+  (periplasm)
   Genes: WP_067433940.1

6. 3'-nucleotidase (AMP) (periplasm), EC 3.1.3.6
   3'-AMP + H2O => Adenosine + Phosphate  (periplasm)
   Genes: WP_067433940.1

7. 2',3'-cyclic-nucleotide phosphodiesterase (GMP) (periplasm), EC 3.1.4.16
   2',3'-Cyclic GMP + H2O => 3'-GMP + H+  (periplasm)
   Genes: WP_067433940.1

8. 3'-nucleotidase (GMP) (periplasm), EC 3.1.3.6
   3'-GMP + H2O => Guanosine + Phosphate  (periplasm)
   Genes: WP_067433940.1

9. Adenylate kinase, EC 2.7.4.3
   AMP + ATP <=> 2 ADP  (cytosol)
   Genes: WP_067428507.1

10. Adentylate kinase (GTP), EC 2.7.4.4
   AMP + GTP <=> ADP + GDP  (cytosol)
   Genes: WP_067428507.1

11. Adenylate cyclase, EC 4.6.1.1
   ATP => CAMP + Diphosphate  (cytosol)
   Genes: WP_067434604.1

12. 3',5'-cyclic-nucleotide phosphodiesterase, EC 3.1.4.53
   CAMP + H2O => AMP + H+  (cytosol)
   Genes: WP_067427636.1 or WP_067428265.1 or WP_067431213.1

13. ADPribose diphosphatase, EC 3.6.1.13
   ADPribose + H2O => AMP + 2 H+ + Alpha-D-Ribose 5-phosphate  (cytosol)
   Genes: nudE or nudF or WP_067437035.1

14. AMP nucleosidase, EC 3.2.2.4
   AMP + H2O => Adenine + Alpha-D-Ribose 5-phosphate  (cytosol)
   Genes: J9874_RS05815

15. Adenine phosphoribosyltransferase, EC 2.4.2.8
   Adenine + 5-Phospho-alpha-D-ribose 1-diphosphate => AMP + Diphosphate  (cytosol)
   Genes: WP_067428485.1

16. Purine-nucleoside phosphorylase (Adenosine), EC 2.4.2.1
   Adenosine + Phosphate <=> Adenine + Alpha-D-Ribose 1-phosphate  (cytosol)
   Genes: deoD

17. Purine-nucleoside phosphorylase (Deoxyadenosine), EC 2.4.2.1
   Deoxyadenosine + Phosphate <=> 2-Deoxy-D-ribose 1-phosphate + Adenine  (cytosol)
   Genes: deoD

18. Deoxyuridine phosphorylase, EC 2.4.2.4
   Deoxyuridine + Phosphate <=> 2-Deoxy-D-ribose 1-phosphate + Uracil  (cytosol)
   Genes: WP_067427803.1 or deoD

19. Purine-nucleoside phosphorylase (Deoxyguanosine), EC 2.4.2.4
   Deoxyguanosine + Phosphate <=> 2-Deoxy-D-ribose 1-phosphate + Guanine  (cytosol)
   Genes: deoD

20. Purine-nucleoside phosphorylase (Deoxyinosine), EC 2.4.2.4
   Deoxyinosine + Phosphate <=> 2-Deoxy-D-ribose 1-phosphate + Hypoxanthine  (cytosol)
   Genes: deoD

21. Thymidine phosphorylase, EC 2.4.2.4
   Phosphate + Thymidine <=> 2-Deoxy-D-ribose 1-phosphate + Thymine  (cytosol)
   Genes: WP_067427803.1

22. Hypoxanthine dehydrogenase, EC 1.17.1.4
   H2O + Hypoxanthine + NAD+ => H+ + NADH + Xanthine  (cytosol)
   Genes: WP_067433644.1 or (WP_067430488.1 and WP_067430495.1)

23. Purine-nucleoside phosphorylase (Xanthosine), EC 2.4.2.1
   Phosphate + Xanthosine <=> Alpha-D-Ribose 1-phosphate + Xanthine  (cytosol)
   Genes: deoD

24. Purine-nucleoside phosphorylase (Guanosine), EC 2.4.2.15
   Guanosine + Phosphate <=> Guanine + Alpha-D-Ribose 1-phosphate  (cytosol)
   Genes: deoD

25. Guanine deaminase, EC 3.5.4.3
   Guanine + H+ + H2O => Ammonium + Xanthine  (cytosol)
   Genes: WP_067430485.1

26. Xanthine dehydrogenase, EC 1.17.1.4
   H2O + NAD+ + Xanthine => H+ + NADH + Urate  (cytosol)
   Genes: WP_067433644.1 or (WP_067430488.1 and WP_067430495.1)

27. Xanthine phosphoribosyltransferase, EC 2.4.2.8
   5-Phospho-alpha-D-ribose 1-diphosphate + Xanthine => Diphosphate + Xanthosine 5'-phosphate  (cytosol)
   Genes: gpt

28. 5'-nucleotidase (XMP), EC 3.1.3.5
   H2O + Xanthosine 5'-phosphate => Phosphate + Xanthosine  (cytosol)
   Genes: WP_067428519.1 or surE

29. Guanine phosphoribosyltransferase, EC 2.4.2.8
   Guanine + 5-Phospho-alpha-D-ribose 1-diphosphate => GMP + Diphosphate  (cytosol)
   Genes: hpt or gpt

30. Guanylate kinase (GMP:ATP), EC 2.7.4.8
   ATP + GMP <=> ADP + GDP  (cytosol)
   Genes: gmk

31. 5'-nucleotidase (GMP), EC 3.1.3.5
   GMP + H2O => Guanosine + Phosphate  (cytosol)
   Genes: WP_067428519.1 or surE

32. Guanosine kinase, EC 2.7.1.73
   ATP + Guanosine => ADP + GMP + H+  (cytosol)
   Genes: J9874_RS11975

33. Purine-nucleoside phosphorylase (Inosine), EC 2.4.2.15
   Inosine + Phosphate <=> Hypoxanthine + Alpha-D-Ribose 1-phosphate  (cytosol)
   Genes: deoD

34. Hypoxanthine phosphoribosyltransferase (Hypoxanthine), EC 2.4.2.8
   Hypoxanthine + 5-Phospho-alpha-D-ribose 1-diphosphate => IMP + Diphosphate  (cytosol)
   Genes: hpt or gpt

35. 5'-nucleotidase (IMP), EC 3.1.3.5
   H2O + IMP => Inosine + Phosphate  (cytosol)
   Genes: WP_067428519.1 or surE

36. Insosine kinase, EC 2.7.1.73
   ATP + Inosine => ADP + H+ + IMP  (cytosol)
   Genes: J9874_RS11975

37. Pyrimidine-nucleoside phosphorylase (uracil), EC 2.4.2.3
   Phosphate + Uridine <=> Alpha-D-Ribose 1-phosphate + Uracil  (cytosol)
   Genes: udp

38. Pyrimidine oxygenase
   H+ + NADH + O2 + Uracil => NAD+ + Ureidoacrylate peracid  (cytosol)
   Genes: (WP_067429377.1 and WP_082691706.1) or (WP_067430630.1 and WP_082691706.1)

39. Peroxyureidoacrylate hydrolase, EC 3.5.1.110
   H2O + Ureidoacrylate peracid => Carbamate + H+ + Peroxyaminoacrylate  (cytosol)
   Genes: WP_067429374.1

40. Carbamate deaminase, EC 4.2.1.104
   Carbamate + 2 H+ => CO2 + Ammonium  (cytosol)
   Genes: none (spontaneous)

41. Peroxyaminoacrylate reductase
   NADH + Peroxyaminoacrylate => 3-Aminoacrylate + H2O + NAD+  (cytosol)
   Genes: WP_067429373.1

42. 3-aminoacrylate hydrolase, EC 3.5.1.-
   3-Aminoacrylate + H+ + H2O => Malonate semialdehyde + Ammonium  (cytosol)
   Genes: WP_067429370.1

43. Malonic semialdehyde reductase, EC 1.1.1.298
   H+ + Malonate semialdehyde + NADPH => 3-Hydroxypropanoate + NADP+  (cytosol)
   Genes: ydfG or J9874_RS18215

44. Uracil phosphoribosyltransferase, EC 2.4.2.9
   5-Phospho-alpha-D-ribose 1-diphosphate + Uracil => Diphosphate + UMP  (cytosol)
   Genes: upp

45. 5'-nucleotidase (UMP), EC 3.1.3.5
   H2O + UMP => Phosphate + Uridine  (cytosol)
   Genes: yjjG or WP_067428519.1 or surE or yigB

46. Uridine kinase  ATPUridine, EC 2.7.1.48
   ATP + Uridine => ADP + H+ + UMP  (cytosol)
   Genes: J9874_RS15450

47. UMP kinase, EC 2.7.4.4
   ATP + UMP <=> ADP + UDP  (cytosol)
   Genes: pyrH or cmk

48. Uridine kinase (GTP:Uridine), EC 2.7.1.48
   GTP + Uridine => GDP + H+ + UMP  (cytosol)
   Genes: J9874_RS15450 or udk

49. Ap4A synthetase, EC 2.7.7
   2 ATP + H+ => P1,P4-Bis(5'-adenosyl) tetraphosphate + Diphosphate  (cytosol)
   Genes: lysS

50. Ap4A hydrolase, EC 3.6.1.41
   P1,P4-Bis(5'-adenosyl) tetraphosphate + H2O => 2 ADP + 2 H+  (cytosol)
   Genes: apaH or J9874_RS06685

51. ATP amine hydrolysis (spontaneous), EC 3.5.4.18
   ATP + H+ + H2O => ITP + Ammonium  (cytosol)
   Genes: none (spontaneous)

52. Adentylate kinase (ITP)
   AMP + ITP <=> ADP + IDP  (cytosol)
   Genes: WP_067428507.1

53. Nucleoside-triphosphatase (ITP), EC 3.6.1.5
   H2O + ITP => H+ + IDP + Phosphate  (cytosol)
   Genes: yjjX or WP_067434024.1

54. Nucleoside triphosphate pyrophosphorylase (itp), EC 3.6.1.8
   H2O + ITP => H+ + IMP + Diphosphate  (cytosol)
   Genes: J9874_RS08125 or WP_067433532.1

55. Cytosine deaminase, EC 3.5.4.1
   Cytosine + H+ + H2O => Ammonium + Uracil  (cytosol)
   Genes: WP_067427277.1 or WP_082691691.1

56. Cytidylate kinase (CMP), EC 2.7.4.25
   ATP + CMP <=> ADP + CDP  (cytosol)
   Genes: cmk

57. Nucleoside-diphosphate kinase (ATP:CDP), EC 2.7.4.6
   ATP + CDP <=> ADP + CTP  (cytosol)
   Genes: WP_067428507.1 or ndk

58. Nucleoside-triphosphatase (CTP), EC 3.6.1.5
   CTP + H2O => CDP + H+ + Phosphate  (cytosol)
   Genes: WP_067434024.1

59. Ribonucleoside-diphosphate reductase (CDP), EC 1.17.4.1
   CDP + Reduced thioredoxin => DCDP + H2O + Oxidized thioredoxin  (cytosol)
   Genes: trxC or trxA or (nrdA and nrdB) or (nrdF and WP_071852520.1) or (nrdA and nrdB and trxC) or (nrdA and nrdB and trxA)

60. Cytidylate kinase (dCMP), EC 2.7.4.25
   ATP + DCMP <=> ADP + DCDP  (cytosol)
   Genes: cmk

61. Nucleoside-diphosphate kinase (ATP:dCDP), EC 2.7.4.6
   ATP + DCDP <=> ADP + DCTP  (cytosol)
   Genes: WP_067428507.1 or ndk

62. DCTP deaminase, EC 3.5.4.13
   DCTP + H+ + H2O => DUTP + Ammonium  (cytosol)
   Genes: dcd

63. DUTP diphosphatase, EC 3.6.1.23
   DUTP + H2O => DUMP + H+ + Diphosphate  (cytosol)
   Genes: dut or J9874_RS08125

64. 5'-nucleotidase (dUMP), EC 3.1.3.89
   DUMP + H2O => Deoxyuridine + Phosphate  (cytosol)
   Genes: yjjG or WP_067428519.1 or WP_067432444.1 or surE or yigB

65. Deoxyuridine kinase (ATP:Deoxyuridine), EC 2.7.1.21
   ATP + Deoxyuridine => ADP + DUMP + H+  (cytosol)
   Genes: WP_067431077.1

66. Thymidylate synthase, EC 2.1.1.45
   DUMP + 5,10-Methylenetetrahydrofolate => 7,8-Dihydrofolate + DTMP  (cytosol)
   Genes: thyA or WP_067435823.1

67. DTMP kinase, EC 2.7.4.9
   ATP + DTMP <=> ADP + DTDP  (cytosol)
   Genes: WP_067429641.1 or WP_067437015.1

68. Nucleoside-diphosphate kinase (ATP:dTDP), EC 2.7.4.6
   ATP + DTDP <=> ADP + DTTP  (cytosol)
   Genes: WP_067428507.1 or ndk

69. Nucleoside triphosphate pyrophosphorylase (dttp), EC 3.6.1.19
   DTTP + H2O => DTMP + H+ + Diphosphate  (cytosol)
   Genes: WP_067435494.1

70. 5'-nucleotidase (dTMP), EC 3.1.3.89
   DTMP + H2O => Phosphate + Thymidine  (cytosol)
   Genes: yjjG or WP_067428519.1 or WP_067432444.1 or surE or yigB

71. Thymidine kinase (ATP:thymidine), EC 2.7.1.21
   ATP + Thymidine => ADP + DTMP + H+  (cytosol)
   Genes: WP_067431077.1

72. Uridylate kinase (dUMP), EC 2.7.4.9
   ATP + DUMP <=> ADP + DUDP  (cytosol)
   Genes: pyrH

73. Nucleoside-diphosphate kinase (ATP:dUDP), EC 2.7.4.6
   ATP + DUDP <=> ADP + DUTP  (cytosol)
   Genes: WP_067428507.1 or ndk

74. Nucleoside triphosphate pyrophosphorylase (dctp), EC 3.6.1.65
   DCTP + H2O => DCMP + H+ + Diphosphate  (cytosol)
   Genes: WP_067435494.1 or WP_067437035.1

75. 5'-nucleotidase (dCMP), EC 3.1.3.89
   DCMP + H2O => Deoxycytidine + Phosphate  (cytosol)
   Genes: WP_067428519.1 or WP_067432444.1 or surE

76. Deoxycytidine deaminase, EC 3.5.4.5
   Deoxycytidine + H+ + H2O => Deoxyuridine + Ammonium  (cytosol)
   Genes: WP_067432210.1

77. Ribonucleoside-diphosphate reductase (CDP) (glutaredoxin)
   CDP + Glutaredoxin (reduced) => DCDP + Glutaredoxin (oxidized) + H2O  (cytosol)
   Genes: (grxC and nrdF and WP_071852520.1) or (WP_067429093.1 and nrdF and WP_071852520.1) or (grxB and nrdF and WP_071852520.1) or (J9874_RS08450 and nrdF and WP_071852520.1)

78. Nucleoside triphosphate pyrophosphorylase (ctp), EC 3.6.1.8
   CTP + H2O => CMP + H+ + Diphosphate  (cytosol)
   Genes: WP_067435494.1 or WP_067437035.1

79. Ribonucleoside triphosphate reductase  CTP, EC 1.17.4.2
   CTP + Reduced thioredoxin => DCTP + H2O + Oxidized thioredoxin  (cytosol)
   Genes: WP_067433746.1

80. Ribonucleoside-triphosphate reductase (CTP) (flavodoxin)
   CTP + Flavodoxin (reduced) - obsolete => DCTP + H2O + Flavodoxin (oxidized) - obsolete  (cytosol)
   Genes: (fldA and WP_067433746.1) or (WP_067433746.1 and fldB) or (WP_067426715.1 and fldA and WP_067433746.1 and WP_067433749.1) or (WP_067426715.1 and WP_067433746.1 and WP_067433749.1 and fldB)

81. Ribonucleoside-triphosphate reductase (CTP) (flavodoxin)
   CTP + 2 Flavodoxin reduced + 2 H+ => DCTP + 2 Flavodoxin semi oxidized + H2O  (cytosol)
   Genes: (fldA and WP_067433746.1) or (WP_067433746.1 and fldB) or (WP_067426715.1 and fldA and WP_067433746.1 and WP_067433749.1) or (WP_067426715.1 and WP_067433746.1 and WP_067433749.1 and fldB)

82. Diguanylate cyclase
   2 GTP => 2 Diphosphate + Cyclic diguanosine monophosphate  (cytosol)
   Genes: ompR or WP_067427008.1 or WP_067427036.1 or WP_067427587.1 or WP_067427781.1 or arcA or WP_067427962.1 or ftsQ or WP_067428265.1 or WP_067430060.1 or WP_067433718.1 or WP_067435460.1 or WP_067435681.1 or WP_067435973.1 or WP_067436769.1 or WP_071852528.1

83. GTP diphosphohydrolase, EC 3.6.1.5
   GTP + 2 H2O => GMP + 2 H+ + 2 Phosphate  (cytosol)
   Genes: WP_067434776.1

84. GTP amine hydrolysis (spontaneous)
   GTP + H+ + H2O => Ammonium + XTP  (cytosol)
   Genes: none (spontaneous)

85. Nucleoside triphosphate pyrophosphorylase (xtp), EC 3.6.1.66
   H2O + XTP => H+ + Diphosphate + Xanthosine 5'-phosphate  (cytosol)
   Genes: J9874_RS08125 or WP_067433532.1

86. Linear diguanylate phosphodiesterase
   H2O + 5-Phosphoguanylyl(3->5)guanosine => 2 GMP + H+  (cytosol)

87. Nucleoside-diphosphate kinase (ATP:GDP), EC 2.7.4.6
   ATP + GDP <=> ADP + GTP  (cytosol)
   Genes: WP_067428507.1 or ndk

88. Nucleoside-diphosphate kinase (ATP:UDP), EC 2.7.4.6
   ATP + UDP <=> ADP + UTP  (cytosol)
   Genes: WP_067428507.1 or ndk

89. Nucleoside triphosphate pyrophosphorylase (utp), EC 3.6.1.8
   H2O + UTP => H+ + Diphosphate + UMP  (cytosol)
   Genes: J9874_RS08125 or WP_067435494.1

90. Ribonucleoside triphosphate reductase  UTP, EC 1.17.4.2
   Reduced thioredoxin + UTP => DUTP + H2O + Oxidized thioredoxin  (cytosol)
   Genes: WP_067433746.1

91. Ribonucleoside-triphosphate reductase (UTP) (flavodoxin)
   UTP + Flavodoxin (reduced) - obsolete => DUTP + H2O + Flavodoxin (oxidized) - obsolete  (cytosol)
   Genes: (fldA and WP_067433746.1) or (WP_067433746.1 and fldB) or (WP_067426715.1 and fldA and WP_067433746.1 and WP_067433749.1) or (WP_067426715.1 and WP_067433746.1 and WP_067433749.1 and fldB)

92. Ribonucleoside-triphosphate reductase (UTP) (flavodoxin)
   2 Flavodoxin reduced + 2 H+ + UTP => DUTP + 2 Flavodoxin semi oxidized + H2O  (cytosol)
   Genes: (fldA and WP_067433746.1) or (WP_067433746.1 and fldB) or (WP_067426715.1 and fldA and WP_067433746.1 and WP_067433749.1) or (WP_067426715.1 and WP_067433746.1 and WP_067433749.1 and fldB)

93. Nicotinate-nucleotide adenylyltransferase, EC 2.7.7.18
   ATP + H+ + Nicotinate D-ribonucleotide <=> Deamino-NAD+ + Diphosphate  (cytosol)
   Genes: nadD

94. 5'-nucleotidase (XMP), EC 3.1.3.5
   H2O + Xanthosine 5'-phosphate => Phosphate + Xanthosine  (periplasm)
   Genes: WP_067428519.1

95. 5'-nucleotidase (IMP), EC 3.1.3.5
   H2O + IMP => Inosine + Phosphate  (periplasm)
   Genes: WP_067428519.1

96. 5'-nucleotidase (dIMP) (periplasm)
   DIMP + H2O => Deoxyinosine + Phosphate  (periplasm)
   Genes: WP_067428519.1

97. 5'-nucleotidase (dUMP), EC 3.1.3.89
   DUMP + H2O => Deoxyuridine + Phosphate  (periplasm)
   Genes: WP_067428519.1

98. 5'-nucleotidase (UMP), EC 3.1.3.5
   H2O + UMP => Phosphate + Uridine  (periplasm)
   Genes: WP_067428519.1

99. 5'-nucleotidase (dCMP), EC 3.1.3.89
   DCMP + H2O => Deoxycytidine + Phosphate  (periplasm)
   Genes: WP_067428519.1

100. 5'-nucleotidase (CMP), EC 3.1.3.91
   CMP + H2O => Cytidine + Phosphate  (cytosol)
   Genes: WP_067428519.1 or surE

101. Cytidine deaminase, EC 3.5.4.5
   Cytidine + H+ + H2O => Ammonium + Uridine  (cytosol)
   Genes: WP_067432210.1

102. ATP:cytidine 5'-phosphotransferase, EC 2.7.1.48
   ATP + Cytidine => ADP + CMP + H+  (cytosol)
   Genes: J9874_RS15450

103. Cytidine kinase (GTP), EC 2.7.1.48
   Cytidine + GTP => CMP + GDP + H+  (cytosol)
   Genes: J9874_RS15450 or udk

104. 5'-nucleotidase (CMP), EC 3.1.3.91
   CMP + H2O => Cytidine + Phosphate  (periplasm)
   Genes: WP_067428519.1

105. 5'-nucleotidase (dTMP), EC 3.1.3.89
   DTMP + H2O => Phosphate + Thymidine  (periplasm)
   Genes: WP_067428519.1

106. 5'-nucleotidase (dAMP), EC 3.1.3.89
   DAMP + H2O => Deoxyadenosine + Phosphate  (periplasm)
   Genes: WP_067428519.1

107. 5'-nucleotidase (AMP), EC 3.1.3.5
   AMP + H2O => Adenosine + Phosphate  (cytosol)
   Genes: WP_067428519.1 or surE

108. Adenosine deaminase, EC 3.5.4.4
   Adenosine + H+ + H2O => Inosine + Ammonium  (cytosol)
   Genes: WP_067430429.1

109. Adenosine kinase, EC 2.7.1.74
   Adenosine + ATP => ADP + AMP + H+  (cytosol)
   Genes: WP_067428507.1

110. 5'-nucleotidase (AMP), EC 3.1.3.5
   AMP + H2O => Adenosine + Phosphate  (periplasm)
   Genes: WP_067428519.1

111. 5'-nucleotidase (dGMP), EC 3.1.3.89
   DGMP + H2O => Deoxyguanosine + Phosphate  (periplasm)
   Genes: WP_067428519.1

112. 5'-nucleotidase (GMP), EC 3.1.3.5
   GMP + H2O => Guanosine + Phosphate  (periplasm)
   Genes: WP_067428519.1

113. Nucleoside-triphosphatase (GTP), EC 3.6.5.6
   GTP + H2O => GDP + H+ + Phosphate  (cytosol)
   Genes: WP_067434024.1

114. Nucleoside-triphosphatase (GTP) (periplasm), EC 3.6.5.6
   GTP + H2O => GDP + H+ + Phosphate  (periplasm)
   Genes: WP_067428328.1

115. Nucleoside triphosphate pyrophosphorylase (gtp), EC 3.6.1.8
   GTP + H2O => GMP + H+ + Diphosphate  (cytosol)
   Genes: WP_067427975.1 or J9874_RS08125 or WP_067435494.1

116. Nucleoside triphosphate pyrophosphorylase (atp), EC 3.6.1.8
   ATP + H2O => AMP + H+ + Diphosphate  (cytosol)
   Genes: WP_067435494.1

117. Nucleoside triphosphate tripolyhydrolase
   GTP + H2O => Guanosine + Inorganic triphosphate  (cytosol)
   Genes: WP_067428085.1

118. Ribonucleoside-diphosphate reductase (ADP), EC 1.17.4.1
   ADP + Reduced thioredoxin => DADP + H2O + Oxidized thioredoxin  (cytosol)
   Genes: trxC or trxA or (nrdA and nrdB) or (nrdA and nrdB and trxC) or (nrdA and nrdB and trxA)

119. Deoxyadenylate kinase, EC 2.7.4.3
   ATP + DAMP <=> ADP + DADP  (cytosol)
   Genes: WP_067427608.1 or WP_067428507.1

120. Nucleoside-diphosphate kinase (ATP:dADP), EC 2.7.4.6
   ATP + DADP <=> ADP + DATP  (cytosol)
   Genes: WP_067428507.1 or ndk

121. DATP amine hydrolysis (spontaneous)
   DATP + H+ + H2O => DITP + Ammonium  (cytosol)
   Genes: none (spontaneous)

122. Nucleoside triphosphate pyrophosphorylase (ditp), EC 3.6.1.66
   DITP + H2O => DIMP + H+ + Diphosphate  (cytosol)
   Genes: WP_067433532.1

123. 5'-nucleotidase (dIMP)
   DIMP + H2O => Deoxyinosine + Phosphate  (cytosol)
   Genes: WP_067432444.1 or surE

124. Nucleoside triphosphate pyrophosphorylase (datp), EC 3.6.1.19
   DATP + H2O => DAMP + H+ + Diphosphate  (cytosol)
   Genes: nudB or WP_067435494.1

125. 5'-nucleotidase (dAMP), EC 3.1.3.89
   DAMP + H2O => Deoxyadenosine + Phosphate  (cytosol)
   Genes: WP_067428519.1 or WP_067432444.1 or surE

126. Deoxyadenosine deaminase, EC 3.5.4.4
   Deoxyadenosine + H+ + H2O => Deoxyinosine + Ammonium  (cytosol)
   Genes: WP_067430429.1

127. Ribonucleoside-diphosphate reductase (ADP) (glutaredoxin)
   ADP + Glutaredoxin (reduced) => DADP + Glutaredoxin (oxidized) + H2O  (cytosol)
   Genes: (grxC and nrdF and WP_071852520.1) or (WP_067429093.1 and nrdF and WP_071852520.1) or (grxB and nrdF and WP_071852520.1) or (J9874_RS08450 and nrdF and WP_071852520.1)

128. Ribonucleoside-diphosphate reductase (GDP), EC 1.17.4.1
   GDP + Reduced thioredoxin => DGDP + H2O + Oxidized thioredoxin  (cytosol)
   Genes: trxC or trxA or (nrdA and nrdB) or (nrdA and nrdB and trxC) or (nrdA and nrdB and trxA)

129. Deoxyguanylate kinase (dGMP:ATP), EC 2.7.4.8
   ATP + DGMP <=> ADP + DGDP  (cytosol)
   Genes: gmk

130. Nucleoside-diphosphate kinase (ATP:dGDP), EC 2.7.4.6
   ATP + DGDP <=> ADP + DGTP  (cytosol)
   Genes: WP_067428507.1 or ndk

131. Nucleoside triphosphate pyrophosphorylase (dgtp), EC 3.6.1.19
   DGTP + H2O => DGMP + H+ + Diphosphate  (cytosol)
   Genes: WP_067427975.1 or J9874_RS08125 or WP_067435494.1

132. 5'-nucleotidase (dGMP), EC 3.1.3.89
   DGMP + H2O => Deoxyguanosine + Phosphate  (cytosol)
   Genes: WP_067428519.1 or WP_067432444.1 or surE

133. Nucleoside triphosphate tripolyhydrolase, EC 3.1.5.1
   DGTP + H2O => Deoxyguanosine + Inorganic triphosphate  (cytosol)
   Genes: WP_067428085.1

134. Ribonucleoside-diphosphate reductase (GDP) (glutaredoxin)
   GDP + Glutaredoxin (reduced) => DGDP + Glutaredoxin (oxidized) + H2O  (cytosol)
   Genes: (grxC and nrdF and WP_071852520.1) or (WP_067429093.1 and nrdF and WP_071852520.1) or (grxB and nrdF and WP_071852520.1) or (J9874_RS08450 and nrdF and WP_071852520.1)

135. Ribonucleoside-diphosphate reductase (UDP), EC 1.17.4.1
   Reduced thioredoxin + UDP => DUDP + H2O + Oxidized thioredoxin  (cytosol)
   Genes: trxC or trxA or (nrdA and nrdB) or (nrdA and nrdB and trxC) or (nrdA and nrdB and trxA)

136. Ribonucleoside-diphosphate reductase (UDP) (glutaredoxin)
   Glutaredoxin (reduced) + UDP => DUDP + Glutaredoxin (oxidized) + H2O  (cytosol)
   Genes: (grxC and nrdF and WP_071852520.1) or (WP_067429093.1 and nrdF and WP_071852520.1) or (grxB and nrdF and WP_071852520.1) or (J9874_RS08450 and nrdF and WP_071852520.1)

137. Ribonucleoside triphosphate reductase  ATP, EC 1.17.4.2
   ATP + Reduced thioredoxin => DATP + H2O + Oxidized thioredoxin  (cytosol)
   Genes: WP_067433746.1

138. Ribonucleoside-triphosphate reductase (ATP) (flavodoxin)
   ATP + Flavodoxin (reduced) - obsolete => DATP + H2O + Flavodoxin (oxidized) - obsolete  (cytosol)
   Genes: (fldA and WP_067433746.1) or (WP_067433746.1 and fldB) or (WP_067426715.1 and fldA and WP_067433746.1 and WP_067433749.1) or (WP_067426715.1 and WP_067433746.1 and WP_067433749.1 and fldB)

139. Ribonucleoside-triphosphate reductase (ATP) (flavodoxin)
   ATP + 2 Flavodoxin reduced + 2 H+ => DATP + 2 Flavodoxin semi oxidized + H2O  (cytosol)
   Genes: (fldA and WP_067433746.1) or (WP_067433746.1 and fldB) or (WP_067426715.1 and fldA and WP_067433746.1 and WP_067433749.1) or (WP_067426715.1 and WP_067433746.1 and WP_067433749.1 and fldB)

140. Ribonucleoside triphosphate reductase  GTP, EC 1.17.4.2
   GTP + Reduced thioredoxin => DGTP + H2O + Oxidized thioredoxin  (cytosol)
   Genes: WP_067433746.1

141. Ribonucleoside-triphosphate reductase (GTP) (flavodoxin)
   GTP + Flavodoxin (reduced) - obsolete => DGTP + H2O + Flavodoxin (oxidized) - obsolete  (cytosol)
   Genes: (fldA and WP_067433746.1) or (WP_067433746.1 and fldB) or (WP_067426715.1 and fldA and WP_067433746.1 and WP_067433749.1) or (WP_067426715.1 and WP_067433746.1 and WP_067433749.1 and fldB)

142. Ribonucleoside-triphosphate reductase (GTP) (flavodoxin)
   2 Flavodoxin reduced + GTP + 2 H+ => DGTP + 2 Flavodoxin semi oxidized + H2O  (cytosol)
   Genes: (fldA and WP_067433746.1) or (WP_067433746.1 and fldB) or (WP_067426715.1 and fldA and WP_067433746.1 and WP_067433749.1) or (WP_067426715.1 and WP_067433746.1 and WP_067433749.1 and fldB)

Genes: WP_067433940.1, WP_067429370.1, WP_067430429.1, WP_067428507.1, WP_067434604.1, nudE, nudF, WP_067437035.1, WP_067428485.1, J9874_RS05815, apaH, J9874_RS06685, lysS, WP_067427277.1, WP_082691691.1, WP_067432210.1, J9874_RS15450, udk, cmk, WP_067427608.1, dcd, gmk, ompR, WP_067427008.1, WP_067427036.1, WP_067427587.1, WP_067427781.1, arcA, WP_067427962.1, ftsQ, WP_067428265.1, WP_067430060.1, WP_067433718.1, WP_067435460.1, WP_067435681.1, WP_067435973.1, WP_067436769.1, WP_071852528.1, WP_067429641.1, WP_067437015.1, WP_067431077.1, WP_067427803.1, deoD, dut, J9874_RS08125, J9874_RS11975, WP_067434776.1, WP_067430485.1, hpt, gpt, WP_067433644.1, WP_067430488.1, WP_067430495.1, ydfG, J9874_RS18215, ndk, nadD, yjjG, WP_067428519.1, WP_067432444.1, surE, yigB, yjjX, WP_067434024.1, WP_067428328.1, WP_067427975.1, WP_067435494.1, WP_067433532.1, nudB, WP_067428085.1, WP_067427636.1, WP_067431213.1, WP_067429373.1, udp, WP_067429377.1, WP_082691706.1, WP_067430630.1, trxC, trxA, nrdA, nrdB, grxC, nrdF, WP_071852520.1, WP_067429093.1, grxB, J9874_RS08450, WP_067433746.1, fldA, fldB, WP_067426715.1, WP_067433749.1, thyA, WP_067435823.1, pyrH, upp, WP_067429374.1